MapMan bin: Solute transport > carrier-mediated transport > APC superfamily > SulP family
Species: Olea europaea
Database: MapMan bin assignment (PLAZA 5.0)
Identifier: 24.2.3.1
Parent bin: Solute transport > carrier-mediated transport > APC superfamily
Child terms with annotated genes: Solute transport > carrier-mediated transport > APC superfamily > SulP family > sulfate transporter (SULTR) (17); Solute transport > carrier-mediated transport > APC superfamily > SulP family > molybdate transporter (MOT) (2)

Solute transport > carrier-mediated transport > APC superfamily > SulP family > sulfate transporter (SULTR) (17):
Oeu000236.2, Oeu003379.1, Oeu005856.4, Oeu005857.1, Oeu018404.1, Oeu019540.1, Oeu025386.2, Oeu025629.1, Oeu025630.1, Oeu025761.2, Oeu029461.1, Oeu030704.1, Oeu043631.1, Oeu046385.1, Oeu057392.2, Oeu057393.2, Oeu063606.1

Solute transport > carrier-mediated transport > APC superfamily > SulP family > molybdate transporter (MOT) (2):
Oeu001147.3, Oeu045169.1
